A KEGG organism pathway
Organism: Micropterus salmoides (largemouth bass) (Eukaryotes > Animals > Fishes > other Teleostei)
Projected from a reference pathway through KEGG orthologs, so not all of it need apply to this organism.

Interactions and regulation (reference wiring, genes placed by orthology):
  Key: -> activation, -| inhibition, => induced expression, =| repressed expression, --- binding, -+- dissociation, ..> indirect effect, -/- lost interaction, ... state change.
  tlr1 --- tlr18/119898773 [TLR2]/119913078 [TLR2]
  tlr18/119898773 [TLR2]/119913078 [TLR2] -> rac1b/119915421 [RAC1]; the complex of myd88 + tollip + 119883428 [TIRAP]
  rac1b/119915421 [RAC1] -> pik3cb group (pik3cb, pik3cd, pik3r3b, pik3r2, pik3r1, 119900335 [PIK3CA_B_D], 119902325 [PIK3CA_B_D], zgc:158659, 119891547 [PIK3R1_2_3], 119900503 [PIK3R1_2_3], 119902368 [PIK3R1_2_3])
  pik3cb group -> akt2 group (akt2, akt3b, akt1, akt3a, 119895081 [AKT], 119896812 [AKT]) (indirect effect)
  akt2 group -> nfkb1/rela (indirect effect)
  nfkb1/rela => tnfa/119897144 [TNF]; 119903250 [IL6]; il12a group (il12a, il12ba, il12bb, 119902142 [IL12A], 119882122 [IL12B], 119888093 [IL12B], 119892504 [IL12B]); cxcl19 group (cxcl19, 119887768 [IL8], 119899104 [IL8], 119899106 [IL8], 119912333 [IL8]); 119911870 [CCL3]; 119894132 [CCL4]/119894277 [CCL4]/119894313 [CCL4]
  myd88 -> fadd; the complex of irak1 + irak4
  fadd -> casp10 group (casp10, 119902446 [CASP8], 119902447 [CASP8], 119902448 [CASP8])
  the complex of irak1 + irak4 -> traf6
  traf6 -> map3k7/119911008 [MAP3K7]; 119884218 [IRF5]/119895517 [IRF5]
  map3k7/119911008 [MAP3K7] -> ikbkb; map2k6/119890456 [MAP2K6]; map2k4b/map2k7/119894592 [MAP2K4] (phosphorylation)
  ikbkb phosphorylates nfkbiaa/nfkbiab
  nfkbiaa/nfkbiab -| nfkb1/rela
  map2k4b/map2k7/119894592 [MAP2K4] phosphorylates mapk9 group (mapk9, mapk10, mapk8b, mapk8a)
  mapk9 group phosphorylates fosaa group (fosaa, jun, june, 119908415 [FOS], 119909126 [FOS], 119902398 [JUN])
  fosaa group => tnfa/119897144 [TNF]; 119903250 [IL6]; il12a group; cxcl19 group; 119911870 [CCL3]; 119894132 [CCL4]/119894277 [CCL4]/119894313 [CCL4]
  map2k6/119890456 [MAP2K6] phosphorylates mapk14b group (mapk14b, mapk14a, mapk13, mapk12a, mapk11, zgc:171775, 119918532 [P38])
  mapk14b group -> fosaa group
  119884218 [IRF5]/119895517 [IRF5] => tnfa/119897144 [TNF]; 119903250 [IL6]; il12a group; cxcl19 group; 119911870 [CCL3]; 119884992 [IFNA] group (119884992 [IFNA], 119884993 [IFNA], 119884994 [IFNA], 119916205 [IFNA], 119916217 [IFNA], 119916225 [IFNA], 119916231 [IFNA], 119916538 [IFNA], 119917542 [IFNA])
  119884218 [IRF5]/119895517 [IRF5] is linked to 119894132 [CCL4]/119894277 [CCL4]/119894313 [CCL4] (relation type not given)
  the complex of myd88 + 119883428 [TIRAP] -> traf6
  tab1 --- tab2; map3k7/119911008 [MAP3K7]
  the complex of ikbkb + 119915458 [IKBKA]/119917364 [IKBKA] + 119905773 [IKBKG]/119919380 [IKBKG] -> nfkb1
  tlr5a -> myd88
  ripk1l -| traf6
  map3k8 -| nfkb1
  map3k8 phosphorylates map2k1/map2k2a/map2k2b
  map2k1/map2k2a/map2k2b phosphorylates mapk3/mapk1
  mapk3/mapk1 -> fosaa group
  tlr3 -> ticam1
  ticam1 -> 119894590 [TRAF3]/119910771 [TRAF3]; the complex of traf6 + ripk1l
  the complex of traf6 + ripk1l -> map3k7/119911008 [MAP3K7]
  119894590 [TRAF3]/119910771 [TRAF3] -> the complex of tbk1 + ikbke
  the complex of tbk1 + ikbke -> irf7; irf3 (phosphorylation)
  irf7 => 119884992 [IFNA] group
  irf3 => cd40/119897434 [TNFRSF5]; 119916870 [CXCL9]
  tlr7/tlr9/119904158 [TLR8] --- myd88
  myd88 -> irak1
  irak4 --- traf6
  irak4 -> irak1 (phosphorylation)
  irak1 -> irf7 (phosphorylation)
  traf6 -> irf7 (phosphorylation)
  119915458 [IKBKA]/119917364 [IKBKA] phosphorylates irf7
  jak1 -> the complex of irf9 + stat2 + stat1a/119884527 [STAT1]/119903420 [STAT1]
  tyk2 -> the complex of irf9 + stat2 + stat1a/119884527 [STAT1]/119903420 [STAT1]
  stat1a/119884527 [STAT1]/119903420 [STAT1] => 119916870 [CXCL9]

Genes:
  pik3cb (119883088): phosphatidylinositol 4,5-bisphosphate 3-kinase catalytic subunit beta isoform [K00922; EC 2.7.1.153]
  119900335: phosphatidylinositol 4,5-bisphosphate 3-kinase catalytic subunit alpha isoform-like isoform X1 [K00922; EC 2.7.1.153]
  119902325: phosphatidylinositol 4,5-bisphosphate 3-kinase catalytic subunit alpha isoform [K00922; EC 2.7.1.153]
  pik3cd (119905617): phosphatidylinositol 4,5-bisphosphate 3-kinase catalytic subunit delta isoform [K00922; EC 2.7.1.153]
  zgc:158659 (119912407): phosphatidylinositol 4,5-bisphosphate 3-kinase catalytic subunit alpha isoform [K00922; EC 2.7.1.153]
  119882211: cathepsin K-like [K01371; EC 3.4.22.38]
  ctsk (119897014): cathepsin K [K01371; EC 3.4.22.38]
  fadd (119890367): protein FADD [K02373]
  nfkb1 (119888973): nuclear factor NF-kappa-B p105 subunit isoform X1 [K02580]
  119891547: phosphatidylinositol 3-kinase regulatory subunit alpha-like isoform X1 [K02649]
  pik3r3b (119900224): phosphoinositide-3-kinase, regulatory subunit 3b (gamma) isoform X1 [K02649]
  119900503: phosphatidylinositol 3-kinase regulatory subunit beta-like [K02649]
  pik3r2 (119902234): phosphatidylinositol 3-kinase regulatory subunit beta isoform X1 [K02649]
  119902368: phosphatidylinositol 3-kinase regulatory subunit gamma-like [K02649]
  pik3r1 (119914041): phosphatidylinositol 3-kinase regulatory subunit alpha isoform X1 [K02649]
  ripk1l (119902043): receptor-interacting serine/threonine-protein kinase 1 isoform X1 [K02861; EC 2.7.11.1]
  119897144: tumor necrosis factor superfamily, member 2 [K03156]
  tnfa (119906688): tumor necrosis factor a (TNF superfamily, member 2) [K03156]
  119897434: tumor necrosis factor receptor superfamily member 5 [K03160]
  cd40 (119905141): tumor necrosis factor receptor superfamily member 5 isoform X1 [K03160]
  119894590: TNF receptor-associated factor 3 [K03174]
  119910771: TNF receptor-associated factor 3 [K03174]
  traf6 (119889757): TNF receptor-associated factor 6 [K03175; EC 2.3.2.27]
  map2k1 (119893612): dual specificity mitogen-activated protein kinase kinase 1 isoform X1 [K04368; EC 2.7.12.2]
  map2k2a (119900881): LOW QUALITY PROTEIN: dual specificity mitogen-activated protein kinase kinase 2a [K04369; EC 2.7.12.2]
  map2k2b (119902918): dual specificity mitogen-activated protein kinase kinase 2b [K04369; EC 2.7.12.2]
  mapk3 (119886325): mitogen-activated protein kinase 3 [K04371; EC 2.7.11.24]
  mapk1 (119891295): mitogen-activated protein kinase 1 [K04371; EC 2.7.11.24]
  119908415: proto-oncogene c-Fos-like [K04379]
  119909126: proto-oncogene c-Fos-like [K04379]
  fosaa (119909776): proto-oncogene c-Fos [K04379]
  rac1b (119889305): ras-related C3 botulinum toxin substrate 1b [K04392]
  119915421: ras-related C3 botulinum toxin substrate 1 [K04392]
  119902446: caspase-8-like [K04398; EC 3.4.22.61]
  119902447: caspase-8-like [K04398; EC 3.4.22.61]
  119902448: caspase-8-like [K04398; EC 3.4.22.61]
  casp10 (119904125): caspase-8 [K04398; EC 3.4.22.61]
  tab1 (119898614): TGF-beta-activated kinase 1 and MAP3K7-binding protein 1 isoform X1 [K04403]
  tab2 (119908779): TGF-beta-activated kinase 1 and MAP3K7-binding protein 2 isoform X1 [K04404]
  map3k8 (119906521): mitogen-activated protein kinase kinase kinase 8 isoform X1 [K04415; EC 2.7.11.25]
  map3k7 (119908660): mitogen-activated protein kinase kinase kinase 7 isoform X1 [K04427; EC 2.7.11.25]
  119911008: mitogen-activated protein kinase kinase kinase 7-like [K04427; EC 2.7.11.25]
  119894592: dual specificity mitogen-activated protein kinase kinase 4-like isoform X1 [K04430; EC 2.7.12.2]
  map2k4b (119915646): dual specificity mitogen-activated protein kinase kinase 4b isoform X1 [K04430; EC 2.7.12.2]
  map2k7 (119899297): dual specificity mitogen-activated protein kinase kinase 7 isoform X1 [K04431; EC 2.7.12.2]
  119890456: dual specificity mitogen-activated protein kinase kinase 6-like [K04433; EC 2.7.12.2]
  map2k6 (119915650): dual specificity mitogen-activated protein kinase kinase 6 isoform X1 [K04433; EC 2.7.12.2]
  mapk9 (119888580): mitogen-activated protein kinase 9 isoform X1 [K04440; EC 2.7.11.24]
  mapk10 (119915031): mitogen-activated protein kinase 10 isoform X1 [K04440; EC 2.7.11.24]
  mapk8b (119915573): mitogen-activated protein kinase 8 isoform X1 [K04440; EC 2.7.11.24]
  mapk8a (119917030): mitogen-activated protein kinase 8 isoform X1 [K04440; EC 2.7.11.24]
  mapk14b (119886184): mitogen-activated protein kinase 14B isoform X1 [K04441; EC 2.7.11.24]
  zgc:171775 (119891584): STKc_p38 domain-containing protein [K04441; EC 2.7.11.24]
  mapk14a (119905572): mitogen-activated protein kinase 14A isoform X1 [K04441; EC 2.7.11.24]
  mapk13 (119906000): mitogen-activated protein kinase 13 [K04441; EC 2.7.11.24]
  mapk12a (119915355): mitogen-activated protein kinase 12 [K04441; EC 2.7.11.24]
  mapk11 (119918284): mitogen-activated protein kinase 11 [K04441; EC 2.7.11.24]
  119918532: mitogen-activated protein kinase 12-like isoform X1 [K04441; EC 2.7.11.24]
  jun (119901002): transcription factor AP-1 isoform X1 [K04448]
  119902398: transcription factor AP-1-like [K04448]
  june (119915034): junE proto-oncogene, AP-1 transcription factor subunit [K04448]
  akt2 (119882692): RAC-beta serine/threonine-protein kinase isoform X1 [K04456; EC 2.7.11.1]
  119895081: RAC-beta serine/threonine-protein kinase-like [K04456; EC 2.7.11.1]
  119896812: RAC-gamma serine/threonine-protein kinase-like [K04456; EC 2.7.11.1]
  akt3b (119898122): RAC-gamma serine/threonine-protein kinase [K04456; EC 2.7.11.1]
  akt1 (119910551): RAC-alpha serine/threonine-protein kinase [K04456; EC 2.7.11.1]
  akt3a (119916983): RAC-gamma serine/threonine-protein kinase isoform X1 [K04456; EC 2.7.11.1]
  119915458: inhibitor of nuclear factor kappa-B kinase subunit alpha-like isoform X1 [K04467; EC 2.7.11.10]
  119917364: inhibitor of nuclear factor kappa-B kinase subunit alpha-like isoform X1 [K04467; EC 2.7.11.10]
  irf9 (119912912): interferon regulatory factor 9 [K04693]
  myd88 (119910303): myeloid differentiation primary response protein MyD88 [K04729]
  irak1 (119905524): interleukin-1 receptor-associated kinase 1 isoform X1 [K04730; EC 2.7.11.1]
  irak4 (119893462): interleukin-1 receptor-associated kinase 4 [K04733; EC 2.7.11.1]
  nfkbiaa (119908908): nuclear factor of kappa light polypeptide gene enhancer in B-cells inhibitor, alpha a [K04734]
  nfkbiab (119910732): nuclear factor of kappa light polypeptide gene enhancer in B-cells inhibitor, alpha b [K04734]
  rela (119911844): transcription factor p65 isoform X1 [K04735]
  tlr1 (119889428): toll-like receptor 1 [K05398]
  bpifcl (119905688): lipopolysaccharide-binding protein [K05399]
  tlr3 (119898794): toll-like receptor 3 [K05401]
  tollip (119882786): toll-interacting protein [K05402]
  119883428: toll-interleukin 1 receptor (TIR) domain-containing adaptor protein [K05403]
  tlr7 (119904157): toll-like receptor 7 [K05404]
  tlr9 (119905438): toll-like receptor 7 [K05404]
  119903250: interleukin 6 [K05405]
  il12a (119883275): interleukin-12 subunit alpha [K05406]
  119902142: interleukin 12A [K05406]
  119911870: C-C motif chemokine 3 [K05408]
  tbk1 (119895285): serine/threonine-protein kinase TBK1 isoform X1 [K05410; EC 2.7.11.10]
  irf3 (119915748): interferon regulatory factor 3 isoform X1 [K05411]
  119884992: interferon alpha [K05414]
  119884993: interferon alpha [K05414]
  119884994: interferon alpha [K05414]
  119916205: interferon alpha [K05414]
  119916217: interferon alpha [K05414]
  119916225: interferon alpha [K05414]
  119916231: interferon alpha [K05414]
  119916538: interferon alpha [K05414]
  119917542: interferon alpha [K05414]
  119916870: C-X-C motif chemokine 9 [K05416]
  119882122: interleukin 12B [K05425]
  119888093: interleukin 12B [K05425]
  il12ba (119888129): interleukin 12Ba isoform X1 [K05425]
  119892504: interleukin 12B [K05425]
  il12bb (119895157): interleukin-12 subunit beta [K05425]
  ticam1 (119902884): toll-like receptor adapter molecule 1 [K05842]
  ikbkb (119891193): inhibitor of nuclear factor kappa-B kinase subunit beta isoform X1 [K07209; EC 2.7.11.10]
  119905773: NF-kappa-B essential modulator-like [K07210]
  119919380: NF-kappa-B essential modulator-like [K07210]
  ikbke (119886536): inhibitor of nuclear factor kappa-B kinase subunit epsilon [K07211; EC 2.7.11.10]
  119884218: LOW QUALITY PROTEIN: interferon regulatory factor 6-like [K09446]
  119895517: LOW QUALITY PROTEIN: interferon regulatory factor 6-like [K09446]
  irf7 (119894137): interferon regulatory factor 7 [K09447]
  119887768: interleukin 8 [K10030]
  119899104: interleukin 8 [K10030]
  119899106: interleukin 8 [K10030]
  cxcl19 (119911295): C-X-C motif chemokine 19 [K10030]
  119912333: interleukin 8 [K10030]
  tlr18 (119898091): toll-like receptor 18 [K10159]
  119898773: toll-like receptor 2 [K10159]
  119913078: toll-like receptor 2 type-2 [K10159]
  tlr5a (119908929): toll-like receptor 5 [K10168]
  119904158: toll-like receptor 8 [K10170]
  jak1 (119900406): tyrosine-protein kinase JAK1 [K11217; EC 2.7.10.2]
  tyk2 (119891247): non-receptor tyrosine-protein kinase TYK2 [K11219; EC 2.7.10.2]
  119884527: LOW QUALITY PROTEIN: signal transducer and activator of transcription 1-alpha/beta-like [K11220]
  stat1a (119900506): signal transducer and activator of transcription 1a isoform X1 [K11220]
  119903420: signal transducer and activator of transcription 1-alpha/beta-like [K11220]
  stat2 (119886144): signal transducer and activator of transcription 2 isoform X1 [K11221]
  119894132: C-C motif chemokine 4 [K12964]
  119894277: C-C motif chemokine 4 [K12964]
  119894313: C-C motif chemokine 4 [K12964]

Name of this pathway: Toll-like receptor signaling pathway - Micropterus salmoides (largemouth bass)
KEGG pathway msam04620
Class: Organismal Systems > Immune system
